A KEGG organism pathway
Organism: Adhaeribacter radiodurans (Prokaryotes > Bacteria > Bacteroidota > Adhaeribacter)
Genes are placed on KEGG's reference pathway by orthology. The organism may not use every step.

## Reaction sequence 1
(1) Pyruvate + Thiamin diphosphate => 2-(alpha-Hydroxyethyl)thiamine diphosphate. Pyruvate + Thiamin diphosphate <=> 2-(alpha-Hydroxyethyl)thiamine diphosphate + CO2 (R00014, EC 1.2.4.1). Catalysed by pyruvate dehydrogenase E1 component subunit alpha: pdhA (HUW48_25385); pyruvate dehydrogenase E1 component subunit beta: HUW48_13285.
(2) 2-(alpha-Hydroxyethyl)thiamine diphosphate + Enzyme N6-(lipoyl)lysine <=> [Dihydrolipoyllysine-residue acetyltransferase] S-acetyldihydrolipoyllysine + Thiamin diphosphate (R03270, EC 1.2.4.1). Catalysed by pyruvate dehydrogenase E1 component subunit alpha: pdhA; pyruvate dehydrogenase E1 component subunit beta: HUW48_13285.
(3) [Dihydrolipoyllysine-residue acetyltransferase] S-acetyldihydrolipoyllysine <=> Acetyl-CoA + Enzyme N6-(dihydrolipoyl)lysine. Acetyl-CoA + Enzyme N6-(dihydrolipoyl)lysine <=> CoA + [Dihydrolipoyllysine-residue acetyltransferase] S-acetyldihydrolipoyllysine (R02569, EC 2.3.1.12). Catalysed by pyruvate dehydrogenase E2 component (dihydrolipoyllysine-residue acetyltransferase): HUW48_11035.
* Alternative to steps 1-3: Pyruvate => Acetyl-CoA. Pyruvate + CoA + NAD+ <=> Acetyl-CoA + CO2 + NADH + H+ (R00209, EC 1.2.1.104). Catalysed by pyruvate dehydrogenase E1 component subunit alpha: pdhA; pyruvate dehydrogenase E1 component subunit beta: HUW48_13285; dihydrolipoyl dehydrogenase: lpdA (HUW48_18965), lpdA (HUW48_22900); pyruvate dehydrogenase E2 component (dihydrolipoyllysine-residue acetyltransferase): HUW48_11035.
(4) Enzyme N6-(dihydrolipoyl)lysine <=> Enzyme N6-(lipoyl)lysine. Enzyme N6-(dihydrolipoyl)lysine + NAD+ <=> Enzyme N6-(lipoyl)lysine + NADH + H+ (R07618, EC 1.8.1.4). Catalysed by dihydrolipoyl dehydrogenase: lpdA.

## Reaction sequence 2
(1) Acetyl-CoA <=> Acetyl phosphate. Acetyl-CoA + Orthophosphate <=> CoA + Acetyl phosphate (R00230, EC 2.3.1.8). Catalysed by phosphate acetyltransferase: pta (HUW48_18355).
(2) Acetyl phosphate <=> Acetate. ATP + Acetate <=> ADP + Acetyl phosphate (R00315, EC 2.7.2.1). Catalysed by acetate kinase: HUW48_18350.

## Reaction sequence 3
(1) Phosphoenolpyruvate + CO2 => Oxaloacetate. Orthophosphate + Oxaloacetate <=> H2O + Phosphoenolpyruvate + CO2 (R00345, EC 4.1.1.31). Catalysed by phosphoenolpyruvate carboxylase: HUW48_10515.
(2) Oxaloacetate <=> (S)-Malate. (S)-Malate + NAD+ <=> Oxaloacetate + NADH + H+ (R00342, EC 1.1.1.37). Catalysed by malate dehydrogenase: mdh (HUW48_04805).

## Further reactions
* (S)-Malate <=> Pyruvate + CO2. (S)-Malate + NADP+ <=> Pyruvate + CO2 + NADPH + H+ (R00216, EC 1.1.1.40). Catalysed by malate dehydrogenase (oxaloacetate-decarboxylating)(NADP+): HUW48_20040.
* Phosphoenolpyruvate => Pyruvate. ATP + Pyruvate <=> ADP + Phosphoenolpyruvate (R00200, EC 2.7.1.40). Catalysed by pyruvate kinase: pyk (HUW48_19710).
* Acetate <=> Acetyl adenylate. ATP + Acetate <=> Diphosphate + Acetyl adenylate (R00316, EC 6.2.1.1). Catalysed by acetyl-CoA synthetase: acs (HUW48_08575).
* Acetyl adenylate <=> Acetyl-CoA. Acetyl adenylate + CoA <=> AMP + Acetyl-CoA (R00236, EC 6.2.1.1). Catalysed by acetyl-CoA synthetase: acs.
* Acetyl-CoA => Acetoacetyl-CoA. 2 Acetyl-CoA <=> CoA + Acetoacetyl-CoA (R00238, EC 2.3.1.9). Catalysed by acetyl-CoA C-acetyltransferase: HUW48_08625.
* Pyruvate => Acetate. Pyruvate + Ubiquinone + H2O <=> Acetate + Ubiquinol + CO2 (R03145, EC 1.2.5.1). Catalysed by pyruvate dehydrogenase (quinone): HUW48_08320.
* Acetyl-CoA => Malonyl-CoA. ATP + Acetyl-CoA + HCO3- <=> ADP + Orthophosphate + Malonyl-CoA (R00742, EC 6.4.1.2). Catalysed by acetyl-CoA carboxylase, biotin carboxylase subunit: accC (HUW48_07470), accC (HUW48_10365); acetyl-CoA carboxylase carboxyl transferase subunit alpha: HUW48_12520; acetyl-CoA carboxylase carboxyl transferase subunit beta: HUW48_17925; acetyl-CoA carboxylase biotin carboxyl carrier protein: accB (HUW48_07475).
* Acetyl-CoA => alpha-Isopropylmalate. alpha-Isopropylmalate + CoA <=> Acetyl-CoA + 3-Methyl-2-oxobutanoic acid + H2O (R01213, EC 2.3.3.13). Catalysed by 2-isopropylmalate synthase: HUW48_22730.
* (R)-Lactate <=> Pyruvate. (R)-Lactate + NAD+ <=> Pyruvate + NADH + H+ (R00704, EC 1.1.1.28). Catalysed by D-lactate dehydrogenase: HUW48_20065.
* Phosphoenolpyruvate => Pyruvate. Nucleoside triphosphate + Pyruvate <=> NDP + Phosphoenolpyruvate (R02320, EC 2.7.1.40). Catalysed by pyruvate kinase: pyk.
* (S)-Malate <=> Fumarate. (S)-Malate <=> Fumarate + H2O (R01082, EC 4.2.1.2). Catalysed by fumarate hydratase, class II: fumC (HUW48_24295).
* (S)-Malate <=> Oxaloacetate. (S)-Malate + FAD <=> Oxaloacetate + FADH2 (R01257, EC 1.1.5.4). Catalysed by malate dehydrogenase (quinone): HUW48_15500.
* Ethanol <=> Acetaldehyde. Ethanol + NADP+ <=> Acetaldehyde + NADPH + H+ (R00746, EC 1.1.1.2). Catalysed by alcohol dehydrogenase (NADP+): HUW48_13815.
* (R)-S-Lactoylglutathione => (R)-Lactate. (R)-S-Lactoylglutathione + H2O <=> Glutathione + (R)-Lactate (R01736, EC 3.1.2.6). Catalysed by hydroxyacylglutathione hydrolase: HUW48_20095.
* (R)-S-Lactoylglutathione <=> Methylglyoxal. (R)-S-Lactoylglutathione <=> Glutathione + Methylglyoxal (R02530, EC 4.4.1.5). Catalysed by lactoylglutathione lyase: HUW48_01300, HUW48_19175.

The pathway described above: Pyruvate metabolism - Adhaeribacter radiodurans
KEGG pathway add00620
Class: Metabolism > Carbohydrate metabolism

## Modules complete in this genome
* Phosphate acetyltransferase-acetate kinase pathway, acetyl-CoA => acetate (M00579)
* CAM (Crassulacean acid metabolism), dark (M00168)
* Pyruvate oxidation, pyruvate => acetyl-CoA (M00307)
